Pathway: Selenocompound metabolism - Pseudomonas extremorientalis 1502IPR-01
KEGG pathway pext00450
Organism: Pseudomonas extremorientalis 1502IPR-01
Derived from the reference map by orthology, which does not show that the pathway is active here.
Only part of this genome's gene assignments is listed here.
Class: Metabolism > Metabolism of other amino acids

Reactions:
  Hydrogen selenide => Selenophosphoric acid. ATP + Hydrogen selenide + H2O <=> AMP + Selenophosphoric acid + Orthophosphate (R03595, EC 2.7.9.3). Catalysed by selenide, water dikinase: selD (LUU92_10345).
  Selenate => Adenylyl selenate. ATP + Selenate <=> Diphosphate + Adenylyl selenate (R04929, EC 2.7.7.4). Catalysed by sulfate adenylyltransferase subunit 2: cysD (LUU92_03995).
